Methionine Metabolism in Nitrosospira briensis Nsp8
Subsystem of EMBL GEMs Nitrosospira briensis Nsp8, a genome-scale metabolic model of Nitrosospira briensis Nsp8. It holds 11 reactions and 12 genes.
The model file names no subsystems; reactions are grouped by the subsystem or pathway that their identifiers have in BiGG, VMH, KEGG or MetaCyc, so a group may be only a fragment of its pathway.

1. Adenosylhomocysteinase, EC 3.3.1.1
   S-Adenosyl-L-homocysteine + H2O <=> Adenosine + L-Homocysteine  (cytosol)
   Genes: WP_074796277.1

2. Methionine synthase, EC 2.1.1.13
   5-Methyltetrahydrofolate + L-Homocysteine => H+ + L-Methionine + 5,6,7,8-Tetrahydrofolate  (cytosol)
   Genes: WP_074796414.1 or WP_074798195.1

3. Methionine adenosyltransferase, EC 2.5.1.6
   ATP + H2O + L-Methionine => S-Adenosyl-L-methionine + Phosphate + Diphosphate  (cytosol)
   Genes: WP_074796279.1

4. Methionine oxidation (spontaneous)
   Hydrogen peroxide + L-Methionine => H2O + L-Methionine Sulfoxide  (cytosol)
   Genes: none (spontaneous)

5. L-methionine-S-oxide reductase, EC 1.8.4.14
   L-Methionine Sulfoxide + Reduced thioredoxin => H2O + L-Methionine + Oxidized thioredoxin  (cytosol)
   Genes: WP_074796970.1

6. Methionine oxidation 2 (spontaneous)
   Hydrogen peroxide + L-Methionine => H2O + L-methionine-R-sulfoxide  (cytosol)
   Genes: none (spontaneous)

7. L-methionine-R-sulfoxide reductase, EC 1.8.4.14
   L-methionine-R-sulfoxide + Reduced thioredoxin => H2O + L-Methionine + Oxidized thioredoxin  (cytosol)
   Genes: WP_074797675.1 or (WP_074794479.1 and WP_074797331.1) or (WP_074797331.1 and WP_074797675.1)

8. METS, EC 2.1.1.13
   5-Methyltetrahydrofolate + L-Homocysteine => L-Methionine + 5,6,7,8-Tetrahydrofolate  (cytosol)
   Genes: WP_074796414.1 or WP_074798195.1

9. Cystathionine b-lyase, EC 4.4.1.8
   L-Cystathionine + H2O => L-Homocysteine + Ammonium + Pyruvate  (cytosol)
   Genes: WP_074797200.1

10. Homoserine O trans acetylase, EC 2.3.1.31
   Acetyl-CoA + L-Homoserine <=> Coenzyme A + O Acetyl L homoserine  (cytosol)
   Genes: WP_074796653.1 and WP_074797041.1

11. O acetylhomoserine  thiol  lyase, EC 2.5.1.49
   Hydrogen sulfide + O Acetyl L homoserine => Acetate + H+ + L-Homocysteine  (cytosol)
   Genes: WP_074794837.1

Genes: WP_074796277.1, WP_074794837.1, WP_074797200.1, WP_074796653.1, WP_074797041.1, WP_074796279.1, WP_074796414.1, WP_074798195.1, WP_074796970.1, WP_074797675.1, WP_074794479.1, WP_074797331.1